C5-Branched dibasic acid metabolism - Hyphococcus formosus
KEGG pathway hfo00660
Organism: Hyphococcus formosus (Prokaryotes > Bacteria > Alphaproteobacteria > Hyphococcus)
Projected from a reference pathway through KEGG orthologs, so not all of it need apply to this organism.
Only part of this genome's gene assignments is listed here.
Class: Metabolism > Carbohydrate metabolism

## Isoleucine biosynthesis, pyruvate => 2-oxobutanoate (module M00535, partly present)
Step 1: Pyruvate => (R)-2-Methylmalate. Reaction R07399.
Step 2: (R)-2-Methylmalate <=> 2-Methylmaleate. (R)-2-Methylmalate <=> 2-Methylmaleate + H2O (R03896, EC 4.2.1.35). Catalysed by 3-isopropylmalate/(R)-2-methylmalate dehydratase large subunit: leuC (ABFZ83_03020); 3-isopropylmalate/(R)-2-methylmalate dehydratase small subunit: leuD (ABFZ83_03025).
Step 3: 2-Methylmaleate <=> D-erythro-3-Methylmalate. 2-Methylmaleate + H2O <=> D-erythro-3-Methylmalate (R03898, EC 4.2.1.35). Catalysed by 3-isopropylmalate/(R)-2-methylmalate dehydratase large subunit: leuC; 3-isopropylmalate/(R)-2-methylmalate dehydratase small subunit: leuD.
Step 4: D-erythro-3-Methylmalate <=> 2-Oxobutanoate. 2-Oxobutanoate + CO2 + NADH + H+ <=> D-erythro-3-Methylmalate + NAD+ (R00994, EC 1.1.1.85). Catalysed by 3-isopropylmalate dehydrogenase: leuB (ABFZ83_03030), leuB (ABFZ83_07610).

## Further reactions
* Pyruvate => (S)-2-Acetolactate. (S)-2-Acetolactate + CO2 <=> 2 Pyruvate (R00226, EC 2.2.1.6). Catalysed by acetolactate synthase I/II/III large subunit: ABFZ83_03005; acetolactate synthase I/III small subunit: ilvN (ABFZ83_03010).
* Itaconate <=> Itaconyl-CoA. ATP + Itaconate + CoA <=> ADP + Orthophosphate + Itaconyl-CoA (R02404, EC 6.2.1.5). Catalysed by succinyl-CoA synthetase alpha subunit: sucD (ABFZ83_10555); succinyl-CoA synthetase beta subunit: sucC (ABFZ83_10575).
